Pathway: Tryptophan metabolism - Cynoglossus semilaevis (tongue sole)
KEGG pathway csem00380
Organism: Cynoglossus semilaevis (tongue sole) (Eukaryotes > Animals > Fishes > other Teleostei)
The steps and any description are KEGG's general ones. This genome's genes are matched to them by orthology.
Class: Metabolism > Amino acid metabolism

Tryptophan metabolism, tryptophan => kynurenine => 2-aminomuconate (module M00038, complete in this genome):
(1) L-Tryptophan => L-Formylkynurenine. L-Tryptophan + Oxygen <=> L-Formylkynurenine (R00678, EC 1.13.11.11, 1.13.11.52). Catalysed by tryptophan 2,3-dioxygenase: tdo2a (103390647); indoleamine 2,3-dioxygenase: ido1 (103398229), 103387655.
(2) L-Formylkynurenine => L-Kynurenine. L-Formylkynurenine + H2O <=> Formate + L-Kynurenine (R01959, EC 3.5.1.9). Catalysed by arylformamidase: afmid (103384348).
(3) L-Kynurenine => 3-Hydroxy-L-kynurenine. L-Kynurenine + Oxygen + NADPH + H+ <=> 3-Hydroxy-L-kynurenine + NADP+ + H2O (R01960, EC 1.14.13.9). Catalysed by kynurenine 3-monooxygenase: kmo (103387486).
(4) 3-Hydroxy-L-kynurenine => 3-Hydroxyanthranilate. 3-Hydroxy-L-kynurenine + H2O <=> 3-Hydroxyanthranilate + L-Alanine (R02668, EC 3.7.1.3). Catalysed by kynureninase: kynu (103389378).
(5) 3-Hydroxyanthranilate => 2-Amino-3-carboxymuconate semialdehyde. 3-Hydroxyanthranilate + Oxygen <=> 2-Amino-3-carboxymuconate semialdehyde (R02665, EC 1.13.11.6). Catalysed by 3-hydroxyanthranilate 3,4-dioxygenase: haao (103386899).
(6) 2-Amino-3-carboxymuconate semialdehyde => 2-Aminomuconate semialdehyde. 2-Amino-3-carboxymuconate semialdehyde <=> 2-Aminomuconate semialdehyde + CO2 (R04323, EC 4.1.1.45). Catalysed by aminocarboxymuconate-semialdehyde decarboxylase: acmsd (103392461).
(7) 2-Aminomuconate semialdehyde => 2-Aminomuconate. 2-Aminomuconate semialdehyde + NAD+ + H2O <=> 2-Aminomuconate + H+ + NADH (R03889, EC 1.2.1.32). Catalysed by aminomuconate-semialdehyde dehydrogenase: aldh8a1 (103381083).

Melatonin biosynthesis, animals, tryptophan => serotonin => melatonin (module M00037, complete in this genome):
(1) L-Tryptophan => 5-Hydroxy-L-tryptophan. Tetrahydrobiopterin + L-Tryptophan + Oxygen <=> 5-Hydroxy-L-tryptophan + Dihydrobiopterin + H2O (R01814, EC 1.14.16.4). Catalysed by tryptophan 5-monooxygenase: tph1a (103380212), tph2 (103379608).
(2) 5-Hydroxy-L-tryptophan => Serotonin. 5-Hydroxy-L-tryptophan <=> Serotonin + CO2 (R02701, EC 4.1.1.28). Catalysed by aromatic-L-amino-acid/L-tryptophan decarboxylase: ddc (103388766).
(3) Serotonin => N-Acetylserotonin. Acetyl-CoA + Serotonin <=> CoA + N-Acetylserotonin (R02911, EC 2.3.1.87). Catalysed by arylalkylamine N-acetyltransferase: aanat1 (103383775), aanat2 (103392596), 103393389.
(4) N-Acetylserotonin => Melatonin. S-Adenosyl-L-methionine + N-Acetylserotonin <=> S-Adenosyl-L-homocysteine + Melatonin (R03130, EC 2.1.1.4). Catalysed by acetylserotonin O-methyltransferase: asmt (103392244).

Further reactions:
L-Tryptophan => Tryptamine. L-Tryptophan <=> Tryptamine + CO2 (R00685, EC 4.1.1.105, 4.1.1.28). Catalysed by aromatic-L-amino-acid/L-tryptophan decarboxylase: ddc.
3-Hydroxyanthranilate => Cinnavalininate. 2 3-Hydroxyanthranilate + 4 Oxygen <=> Cinnavalininate + 2 Superoxide + 2 Hydrogen peroxide + 2 H+ (R02670, EC 1.11.1.6). Catalysed by catalase: cat (103379953).
Indole-3-acetaldehyde => Indole-3-acetate. Indole-3-acetaldehyde + NAD+ + H2O <=> Indole-3-acetate + NADH + H+ (R02678, EC 1.2.1.3). Catalysed by aldehyde dehydrogenase (NAD+): 103377642, aldh3a2a (103377643), aldh3a2b (103395474), aldh2 (103388719), aldh16a1 (103393714); aldehyde dehydrogenase family 9 member A1: aldh9a1b (103395824), 103398401; aldehyde dehydrogenase family 7 member A1: aldh7a1 (103393055).
L-Tryptophan => Indolepyruvate. L-Tryptophan + H2O + Oxygen <=> Indolepyruvate + Ammonia + Hydrogen peroxide (R00677, EC 1.4.3.2). Catalysed by L-amino-acid oxidase: il4i1 (103377764).
L-Formylkynurenine => Formylanthranilate. L-Formylkynurenine + H2O <=> Formylanthranilate + L-Alanine (R03936, EC 3.7.1.3). Catalysed by kynureninase: kynu.
Formylanthranilate => Anthranilate. Formylanthranilate + H2O <=> Formate + Anthranilate (R00988, EC 3.5.1.9). Catalysed by arylformamidase: afmid.
L-Kynurenine => Anthranilate. L-Kynurenine + H2O <=> Anthranilate + L-Alanine (R00987, EC 3.7.1.3). Catalysed by kynureninase: kynu.
L-Kynurenine => 4-(2-Aminophenyl)-2,4-dioxobutanoate. L-Kynurenine + 2-Oxoglutarate <=> 4-(2-Aminophenyl)-2,4-dioxobutanoate + L-Glutamate (R01956, EC 2.6.1.7). Catalysed by kynurenine---oxoglutarate transaminase / cysteine-S-conjugate beta-lyase / glutamine---phenylpyruvate transaminase: kyat3 (103376809), kyat1 (103390101); kynurenine/2-aminoadipate aminotransferase: aadat (103388590).
3-Hydroxy-L-kynurenine => 4-(2-Amino-3-hydroxyphenyl)-2,4-dioxobutanoate. 3-Hydroxy-L-kynurenine + 2-Oxoglutarate <=> 4-(2-Amino-3-hydroxyphenyl)-2,4-dioxobutanoate + L-Glutamate (R04171, EC 2.6.1.7). Catalysed by kynurenine---oxoglutarate transaminase / cysteine-S-conjugate beta-lyase / glutamine---phenylpyruvate transaminase: kyat3, kyat1; kynurenine/2-aminoadipate aminotransferase: aadat.
3-Hydroxykynurenamine => 4,8-Dihydroxyquinoline. 3-Hydroxykynurenamine + Oxygen <=> 4,8-Dihydroxyquinoline + Ammonia + Hydrogen peroxide (R04907, EC 1.4.3.4). Catalysed by monoamine oxidase: maoa (103391527).
2-Oxoadipate => Glutaryl-CoA. 2-Oxoadipate + CoA + NAD+ <=> Glutaryl-CoA + CO2 + NADH + H+ (R01933, EC 1.2.1.-). Catalysed by dihydrolipoyl dehydrogenase: dld (103379900); 2-oxoglutarate dehydrogenase E2 component (dihydrolipoamide succinyltransferase): dlst (103376735), 103380808; 2-oxoadipate dehydrogenase E1 component: dhtkd1 (103380546).
Glutaryl-CoA => Crotonoyl-CoA. Glutaryl-CoA + Electron-transferring flavoprotein <=> Crotonoyl-CoA + Reduced electron-transferring flavoprotein + CO2 (R02488, EC 1.3.8.6). Catalysed by glutaryl-CoA dehydrogenase: 103384209, gcdh (103393651).
Crotonoyl-CoA => (S)-3-Hydroxybutanoyl-CoA. (S)-3-Hydroxybutanoyl-CoA <=> Crotonoyl-CoA + H2O (R03026, EC 4.2.1.17). Catalysed by enoyl-CoA hydratase: echs1 (103387345); enoyl-CoA hydratase / 3-hydroxyacyl-CoA dehydrogenase / 3,2-trans-enoyl-CoA isomerase: ehhadh (103392204); enoyl-CoA hydratase / long-chain 3-hydroxyacyl-CoA dehydrogenase: hadhab (103380450).
(S)-3-Hydroxybutanoyl-CoA => Acetoacetyl-CoA. (S)-3-Hydroxybutanoyl-CoA + NAD+ <=> Acetoacetyl-CoA + NADH + H+ (R01975, EC 1.1.1.35). Catalysed by 3-hydroxyacyl-CoA dehydrogenase: 103384097, 103384099; enoyl-CoA hydratase / 3-hydroxyacyl-CoA dehydrogenase / 3,2-trans-enoyl-CoA isomerase: ehhadh.
Acetoacetyl-CoA => Acetyl-CoA. 2 Acetyl-CoA <=> CoA + Acetoacetyl-CoA (R00238, EC 2.3.1.9). Catalysed by acetyl-CoA C-acetyltransferase: acat2 (103380968), acat1 (103394803).
5-Hydroxy-L-tryptophan => 5-Hydroxy-N-formylkynurenine. 5-Hydroxy-L-tryptophan + Oxygen <=> 5-Hydroxy-N-formylkynurenine (R02702, EC 1.13.11.52). Catalysed by indoleamine 2,3-dioxygenase: ido1, 103387655.
5-Hydroxy-N-formylkynurenine => 5-Hydroxykynurenine. 5-Hydroxy-N-formylkynurenine + H2O <=> 5-Hydroxykynurenine + Formate (R04911, EC 3.5.1.9). Catalysed by arylformamidase: afmid.
5-Hydroxykynurenine => 5-Hydroxykynurenamine. 5-Hydroxykynurenamine + CO2 <=> 5-Hydroxykynurenine (R04909, EC 4.1.1.28). Catalysed by aromatic-L-amino-acid/L-tryptophan decarboxylase: ddc.
5-Hydroxykynurenamine => 4,6-Dihydroxyquinoline. 5-Hydroxykynurenamine + H2O + Oxygen <=> 4,6-Dihydroxyquinoline + Ammonia + Hydrogen peroxide + H2O (R04908, EC 1.4.3.4). Catalysed by monoamine oxidase: maoa.
Serotonin => 5-Hydroxyindoleacetaldehyde. Serotonin + H2O + Oxygen <=> 5-Hydroxyindoleacetaldehyde + Ammonia + Hydrogen peroxide (R02908, EC 1.4.3.4). Catalysed by monoamine oxidase: maoa.
5-Hydroxyindoleacetaldehyde => 5-Hydroxyindoleacetate. 5-Hydroxyindoleacetaldehyde + NAD+ + H2O <=> 5-Hydroxyindoleacetate + H+ + NADH (R04903, EC 1.2.1.3). Catalysed by aldehyde dehydrogenase (NAD+): 103377642, aldh3a2a, aldh3a2b, aldh2, aldh16a1; aldehyde dehydrogenase family 9 member A1: aldh9a1b, 103398401; aldehyde dehydrogenase family 7 member A1: aldh7a1.
5-Hydroxyindoleacetate => 5-Methoxyindoleacetate. S-Adenosyl-L-methionine + 5-Hydroxyindoleacetate <=> S-Adenosyl-L-homocysteine + 5-Methoxyindoleacetate (R04905, EC 2.1.1.4). Catalysed by acetylserotonin O-methyltransferase: asmt.
Serotonin => Formyl-5-hydroxykynurenamine. Serotonin + Oxygen <=> Formyl-5-hydroxykynurenamine (R02909, EC 1.13.11.52). Catalysed by indoleamine 2,3-dioxygenase: ido1, 103387655.
Melatonin => Formyl-N-acetyl-5-methoxykynurenamine. Melatonin + Oxygen <=> Formyl-N-acetyl-5-methoxykynurenamine (R03628, EC 1.13.11.52). Catalysed by indoleamine 2,3-dioxygenase: ido1, 103387655.
Melatonin => 6-Hydroxymelatonin. Melatonin + [Reduced NADPH---hemoprotein reductase] + Oxygen <=> 6-Hydroxymelatonin + [Oxidized NADPH---hemoprotein reductase] + H2O (R03629, EC 1.14.14.1). Catalysed by cytochrome P450 family 1 subfamily B1: cyp1b1 (103387492).
Tryptamine => Indole-3-acetaldehyde. Tryptamine + H2O + Oxygen <=> Indole-3-acetaldehyde + Ammonia + Hydrogen peroxide (R02173, EC 1.4.3.22, 1.4.3.4). Catalysed by monoamine oxidase: maoa; diamine oxidase: aoc1 (103376876).

Compounds on the reference map, across all species:
Acetyl-CoA; L-Tryptophan; Anthranilate; 2-Oxoadipate; L-Kynurenine; Indolepyruvate; Acetoacetyl-CoA; Tryptamine; Indole; Glutaryl-CoA; 3-Hydroxyanthranilate; Indole-3-acetaldehyde; 5-Hydroxy-L-tryptophan; Serotonin; Crotonoyl-CoA; Indole-3-acetate; Indole-3-ethanol; N-Acetylserotonin; 7,8-Dihydroxykynurenate; (S)-3-Hydroxybutanoyl-CoA; 7,8-Dihydro-7,8-dihydroxykynurenate; 4-(2-Aminophenyl)-2,4-dioxobutanoate; Melatonin; 4-Hydroxy-2-quinolinecarboxylic acid; 2-Aminophenol; 2-Aminophenoxazin-3-one; N-Acetylisatin; 2-Aminomuconate; N-Acetylindoxyl; Xanthurenic acid; (Indol-3-yl)acetamide; L-Formylkynurenine; 2,3-Dihydroxyindole; Indole-3-acetaldehyde oxime; 3-Indoleacetonitrile; 3-Hydroxy-L-kynurenine; (Indol-3-yl)glycolaldehyde; gamma-Oxalocrotonate; 2-Formylaminobenzaldehyde; Quinolinate; 2-Aminomuconate semialdehyde; 2-Amino-3-carboxymuconate semialdehyde; 5-Hydroxyindoleacetaldehyde; 5-Hydroxyindoleacetate; 3-Hydroxykynurenamine; 4,8-Dihydroxyquinoline; 5-Hydroxykynurenamine; 4,6-Dihydroxyquinoline; Cinnavalininate; 5-(3'-Carboxy-3'-oxopropenyl)-4,6-dihydroxypicolinate; Formyl-N-acetyl-5-methoxykynurenamine; 6-Hydroxymelatonin; 3-Methylindolepyruvate; 4-(2-Amino-3-hydroxyphenyl)-2,4-dioxobutanoate; 5-Hydroxyindolepyruvate; Formyl-5-hydroxykynurenamine; 5-Hydroxy-N-formylkynurenine; 5-Hydroxykynurenine; 4-(2-Amino-5-hydroxyphenyl)-2,4-dioxobutanoate; Formylanthranilate; 5-(2'-Formylethyl)-4,6-dihydroxypicolinate; 5-(2'-Carboxyethyl)-4,6-dihydroxypicolinate; 5-(3'-Carboxy-3'-oxopropyl)-4,6-dihydroxypicolinate; Indoxyl; 5-Methoxytryptamine; 5-Methoxyindoleacetate; 6-Hydroxykynurenate; 8-Methoxykynurenate; 3-Methoxyanthranilate; 5-Hydroxyindoleacetylglycine; 3-Methyldioxyindole; 2-Formaminobenzoylacetate; Glucobrassicin; N-Methylserotonin; N-Methyltryptamine; Skatole; Picolinic acid; Indolylmethylthiohydroximate; Indolylmethyl-desulfoglucosinolate; S-(Indolylmethylthiohydroximoyl)-L-cysteine; N-Hydroxyl-tryptamine; (R)-(Indol-3-yl)lactate; 2-Oxoindole-3-acetate

Modules complete in this genome:
Melatonin biosynthesis, animals, tryptophan => serotonin => melatonin (M00037)
Tryptophan metabolism, tryptophan => kynurenine => 2-aminomuconate (M00038)
NAD biosynthesis, tryptophan => quinolinate => NAD (M00912)

Related pathways:
Glycolysis / Gluconeogenesis; Phenylalanine, tyrosine and tryptophan biosynthesis; Nicotinate and nicotinamide metabolism
